AMP biosynthesis via de novo pathway in Desulfurella multipotens

Class: Purine metabolism. Proteins placed by automatic annotation (unreviewed entries).

Sub-pathway: AMP from IMP
Step 1 of 2: adenylosuccinate synthase (EC 6.3.4.4). Genes: purA (SAMN05660835_00223, A0A1G6I5N8)
  IMP + L-aspartate + GTP = N(6)-(1,2-dicarboxyethyl)-AMP + GDP + phosphate + 2 H(+) [RHEA:15753]
Step 2 of 2: adenylosuccinate lyase (EC 4.3.2.2). Genes: SAMN05660835_00015 (A0A1G6HL80)
  N(6)-(1,2-dicarboxyethyl)-AMP = fumarate + AMP [RHEA:16853]
  (2S)-2-[5-amino-1-(5-phospho-beta-D-ribosyl)imidazole-4-carboxamido]succinate = 5-amino-1-(5-phospho-beta-D-ribosyl)imidazole-4-carboxamide + fumarate [RHEA:23920]
